# Vesicle trafficking > post-Golgi trafficking > vesicle tethering > HOPS/CORVET tethering complexes > component VPS16/VCL1

Organism: Magnolia biondii
Source: MapMan bin assignment (PLAZA 5.0)

Genes assigned to this bin (3):
- MBI10_g02225_MAGBIO
- MBI10_g21107_MAGBIO
- MBI10_g05864_MAGBIO

Identifier: 22.3.4.9.2
Parent bin: Vesicle trafficking > post-Golgi trafficking > vesicle tethering > HOPS/CORVET tethering complexes
